# Vesicle trafficking > post-Golgi trafficking > clathrin coated vesicle (CCV) machinery > AP-5 cargo adaptor complex

Organism: Eragrostis curvula
Source: MapMan bin assignment (PLAZA 5.0)

Vesicle trafficking > post-Golgi trafficking > clathrin coated vesicle (CCV) machinery > AP-5 cargo adaptor complex > large subunit zeta (AP5Z) (1):
EJB05_39749

Vesicle trafficking > post-Golgi trafficking > clathrin coated vesicle (CCV) machinery > AP-5 cargo adaptor complex > large subunit beta (AP5B) (1):
EJB05_19097

Vesicle trafficking > post-Golgi trafficking > clathrin coated vesicle (CCV) machinery > AP-5 cargo adaptor complex > medium subunit mu (AP5M) (1):
EJB05_01355

Identifier: 22.3.1.6
Parent bin: Vesicle trafficking > post-Golgi trafficking > clathrin coated vesicle (CCV) machinery
Child terms with annotated genes: Vesicle trafficking > post-Golgi trafficking > clathrin coated vesicle (CCV) machinery > AP-5 cargo adaptor complex > large subunit zeta (AP5Z) (1); Vesicle trafficking > post-Golgi trafficking > clathrin coated vesicle (CCV) machinery > AP-5 cargo adaptor complex > large subunit beta (AP5B) (1); Vesicle trafficking > post-Golgi trafficking > clathrin coated vesicle (CCV) machinery > AP-5 cargo adaptor complex > medium subunit mu (AP5M) (1)
